One subsystem of phaeogem Ectocarpus subulatus, a genome-scale metabolic model of Ectocarpus subulatus: 4 reactions and 38 genes.

1. Adenosine 5'-monophosphate phosphohydrolase
   AMP + H2O → adenosine + phosphate  (cytosol)
   Genes: (EsuBft891_3) or (EsuBft2520_3) or (EsuBft124_4) or (EsuBft1272_3) or (EsuBft751_15) or (EsuBft776_13) or (EsuBft298_2) or (EsuBft447_17) or (EsuBft2286_2) or (EsuBft329_3) or (EsuBft731_2) or (EsuBft4179_2) or (EsuBft124_5) or (EsuBft447_18) or (EsuBft311_2) or (EsuBft124_6) or (EsuBft447_19) or (EsuBft2520_4) or (EsuBft4521_2)

2. Adenosine aminohydrolase
   adenosine + H2O + H+ → inosine + ammonium  (cytosol)
   Genes: (EsuBft53_21) or (EsuBft810_7) or (EsuBft692_18) or (EsuBft896_5) or (EsuBft93_12) or (EsuBft541_10) or (EsuBft240_3) or (EsuBft692_19) or (EsuBft240_2)

3. Xanthine:NAD+ oxidoreductase
   hypoxanthine + NAD+ + H2O → xanthine + NADH + H+  (cytosol)
   Genes: (EsuBft188_4 and EsuBft1081_5 and EsuBft188_5) or (EsuBft1081_5 and EsuBft188_5) or (EsuBft188_4) or (EsuBft4888_2 and EsuBft6360_2 and EsuBft453_18 and EsuBft2048_4) or (EsuBft215_2) or (EsuBft215_3) or (EsuBft188_6)

4. xanthine:NAD+ oxidoreductase
   xanthine + NAD+ + H2O ⇌ urate + NADH + H+  (cytosol)
   Genes: (EsuBft188_4 and EsuBft1081_5 and EsuBft188_5) or (EsuBft1081_5 and EsuBft188_5) or (EsuBft188_4) or (EsuBft4888_2 and EsuBft6360_2 and EsuBft453_18 and EsuBft2048_4) or (EsuBft215_2) or (EsuBft215_3) or (EsuBft188_6)

Genes: EsuBft53_21, EsuBft810_7, EsuBft692_18, EsuBft896_5, EsuBft93_12, EsuBft541_10, EsuBft240_3, EsuBft692_19, EsuBft240_2, EsuBft891_3, EsuBft2520_3, EsuBft124_4, EsuBft1272_3, EsuBft751_15, EsuBft776_13, EsuBft298_2, EsuBft447_17, EsuBft2286_2, EsuBft329_3, EsuBft731_2, EsuBft4179_2, EsuBft124_5, EsuBft447_18, EsuBft311_2, EsuBft124_6, EsuBft447_19, EsuBft2520_4, EsuBft4521_2, EsuBft188_4, EsuBft1081_5, EsuBft188_5, EsuBft4888_2, EsuBft6360_2, EsuBft453_18, EsuBft2048_4, EsuBft215_2, EsuBft215_3, EsuBft188_6

Subsystem: adenosine nucleotides degradation II